Pyruvate fermentation to lactate in Moschus moschiferus

Class: Fermentation. Proteins placed by automatic annotation (unreviewed entries).

Sub-pathway: (S)-lactate from pyruvate
Step 1 of 1: L-lactate dehydrogenase (EC 1.1.1.27). Genes: LDHA (A0A8C6FUG8), LDHC (A0A8C6FUR0), LDHB (A0A8C6FZV8)
  (S)-lactate + NAD(+) = pyruvate + NADH + H(+) [RHEA:23444]
